RNA processing > RNA 5'-end capping > CBP80-CBP20 mRNA Cap-Binding complex (CBC)
Triticum dicoccoides, MapMan bin assignment (PLAZA 5.0)

Identifier: 16.1.3
Parent bin: RNA processing > RNA 5'-end capping
Child terms with annotated genes: RNA processing > RNA 5'-end capping > CBP80-CBP20 mRNA Cap-Binding complex (CBC) > component CBP80 (3); RNA processing > RNA 5'-end capping > CBP80-CBP20 mRNA Cap-Binding complex (CBC) > component CBP20 (2)

RNA processing > RNA 5'-end capping > CBP80-CBP20 mRNA Cap-Binding complex (CBC) > component CBP80 (3):
LOC119324598, LOC119296153, LOC119285644

RNA processing > RNA 5'-end capping > CBP80-CBP20 mRNA Cap-Binding complex (CBC) > component CBP20 (2):
- LOC119323372 (nuclear cap-binding protein subunit 2-like)
- TRIDC6AG034070
